Cholesterol metabolism in Nycticryphes semicollaris

Class: Steroid metabolism. Proteins placed by automatic annotation (unreviewed entries).

Member: galactosylceramidase (EC 3.2.1.46); glucosylceramidase (EC 3.2.1.45). Genes: Gba_1 (NYCSEM_R09270, A0A7L1HGX5)
  cholesteryl 3-beta-D-glucoside + H2O = cholesterol + D-glucose [RHEA:11956]
  a beta-D-galactosyl-(1<->1')-N-acylsphing-4-enine + H2O = D-galactose + an N-acylsphing-4-enine [RHEA:14297]
  a beta-D-glucosyl-(1<->1')-N-acylsphing-4-enine + H2O = an N-acylsphing-4-enine + D-glucose [RHEA:13269]
  a beta-D-glucosyl-(1<->1')-N-acylsphing-4-enine + cholesterol = cholesteryl 3-beta-D-glucoside + an N-acylsphing-4-enine [RHEA:58264]
  1-(beta-D-galactosyl)-N-dodecanoylsphing-4-enine + cholesterol = cholesteryl 3-beta-D-galactoside + N-dodecanoylsphing-4-enine [RHEA:70255]
  a beta-D-galactosyl-(1<->1')-N-acylsphing-4-enine + cholesterol = cholesteryl 3-beta-D-galactoside + an N-acylsphing-4-enine [RHEA:70235]
  beta-D-glucosyl-N-(9Z-octadecenoyl)-sphing-4E-enine + cholesterol = N-(9Z-octadecenoyl)-sphing-4-enine + cholesteryl 3-beta-D-glucoside [RHEA:58324]
  beta-D-glucosyl-N-dodecanoylsphing-4-enine + cholesterol = N-dodecanoylsphing-4-enine + cholesteryl 3-beta-D-glucoside [RHEA:70307]
  a beta-D-xylosyl-(1<->1')-N-acylsphing-4-enine + cholesterol = cholesteryl 3-beta-D-xyloside + an N-acylsphing-4-enine [RHEA:70239]
  beta-D-glucosyl-(1<->1)-N-octadecanoylsphing-4-enine + cholesterol = cholesteryl 3-beta-D-glucoside + N-octadecanoylsphing-4-enine [RHEA:70311]
  beta-D-xylosyl-(1<->1')-N-(9Z-octadecenoyl)-sphing-4-enine + cholesterol = cholesteryl 3-beta-D-xyloside + N-(9Z-octadecenoyl)-sphing-4-enine [RHEA:70251]
  beta-D-glucosyl-N-octanoylsphing-4E-enine + cholesterol = N-octanoylsphing-4-enine + cholesteryl 3-beta-D-glucoside [RHEA:70303]
  beta-D-glucosyl-(1<->1')-N-(15Z-tetracosenoyl)-sphing-4-enine + cholesterol = N-(15Z-tetracosenoyl)-sphing-4-enine + cholesteryl 3-beta-D-glucoside [RHEA:70315]
Member: adrenodoxin-NADP(+) reductase (EC 1.18.1.6). Genes: Fdxr (NYCSEM_R03120, A0A7L1I5L7)
  2 reduced [adrenodoxin] + NADP(+) + H(+) = 2 oxidized [adrenodoxin] + NADPH [RHEA:42312]
Member: glucosylceramidase (EC 3.2.1.45); galactosylceramidase (EC 3.2.1.46). Genes: Gba_0 (NYCSEM_R09269, A0A7L1HIA5)
  a beta-D-glucosyl-(1<->1')-N-acylsphing-4-enine + cholesterol = cholesteryl 3-beta-D-glucoside + an N-acylsphing-4-enine [RHEA:58264]
  a beta-D-glucosyl-(1<->1')-N-acylsphing-4-enine + H2O = an N-acylsphing-4-enine + D-glucose [RHEA:13269]
  1-(beta-D-galactosyl)-N-dodecanoylsphing-4-enine + cholesterol = cholesteryl 3-beta-D-galactoside + N-dodecanoylsphing-4-enine [RHEA:70255]
  beta-D-glucosyl-N-(9Z-octadecenoyl)-sphing-4E-enine + cholesterol = N-(9Z-octadecenoyl)-sphing-4-enine + cholesteryl 3-beta-D-glucoside [RHEA:58324]
  a beta-D-galactosyl-(1<->1')-N-acylsphing-4-enine + H2O = D-galactose + an N-acylsphing-4-enine [RHEA:14297]
  cholesteryl 3-beta-D-glucoside + H2O = cholesterol + D-glucose [RHEA:11956]
  a beta-D-galactosyl-(1<->1')-N-acylsphing-4-enine + cholesterol = cholesteryl 3-beta-D-galactoside + an N-acylsphing-4-enine [RHEA:70235]
  beta-D-glucosyl-N-octanoylsphing-4E-enine + cholesterol = N-octanoylsphing-4-enine + cholesteryl 3-beta-D-glucoside [RHEA:70303]
  beta-D-glucosyl-(1<->1')-N-(15Z-tetracosenoyl)-sphing-4-enine + cholesterol = N-(15Z-tetracosenoyl)-sphing-4-enine + cholesteryl 3-beta-D-glucoside [RHEA:70315]
  beta-D-glucosyl-N-dodecanoylsphing-4-enine + cholesterol = N-dodecanoylsphing-4-enine + cholesteryl 3-beta-D-glucoside [RHEA:70307]
  a beta-D-xylosyl-(1<->1')-N-acylsphing-4-enine + cholesterol = cholesteryl 3-beta-D-xyloside + an N-acylsphing-4-enine [RHEA:70239]
  beta-D-glucosyl-(1<->1)-N-octadecanoylsphing-4-enine + cholesterol = cholesteryl 3-beta-D-glucoside + N-octadecanoylsphing-4-enine [RHEA:70311]
  beta-D-xylosyl-(1<->1')-N-(9Z-octadecenoyl)-sphing-4-enine + cholesterol = cholesteryl 3-beta-D-xyloside + N-(9Z-octadecenoyl)-sphing-4-enine [RHEA:70251]
Member: galactosylceramidase (EC 3.2.1.46); glucosylceramidase (EC 3.2.1.45). Genes: Gba_3 (NYCSEM_R09272, A0A7L1HH32)
  beta-D-glucosyl-N-(9Z-octadecenoyl)-sphing-4E-enine + cholesterol = N-(9Z-octadecenoyl)-sphing-4-enine + cholesteryl 3-beta-D-glucoside [RHEA:58324]
  cholesteryl 3-beta-D-glucoside + H2O = cholesterol + D-glucose [RHEA:11956]
  a beta-D-galactosyl-(1<->1')-N-acylsphing-4-enine + H2O = D-galactose + an N-acylsphing-4-enine [RHEA:14297]
  a beta-D-glucosyl-(1<->1')-N-acylsphing-4-enine + cholesterol = cholesteryl 3-beta-D-glucoside + an N-acylsphing-4-enine [RHEA:58264]
  a beta-D-glucosyl-(1<->1')-N-acylsphing-4-enine + H2O = an N-acylsphing-4-enine + D-glucose [RHEA:13269]
  a beta-D-galactosyl-(1<->1')-N-acylsphing-4-enine + cholesterol = cholesteryl 3-beta-D-galactoside + an N-acylsphing-4-enine [RHEA:70235]
  1-(beta-D-galactosyl)-N-dodecanoylsphing-4-enine + cholesterol = cholesteryl 3-beta-D-galactoside + N-dodecanoylsphing-4-enine [RHEA:70255]
  beta-D-glucosyl-N-dodecanoylsphing-4-enine + cholesterol = N-dodecanoylsphing-4-enine + cholesteryl 3-beta-D-glucoside [RHEA:70307]
  a beta-D-xylosyl-(1<->1')-N-acylsphing-4-enine + cholesterol = cholesteryl 3-beta-D-xyloside + an N-acylsphing-4-enine [RHEA:70239]
  beta-D-glucosyl-N-octanoylsphing-4E-enine + cholesterol = N-octanoylsphing-4-enine + cholesteryl 3-beta-D-glucoside [RHEA:70303]
  beta-D-glucosyl-(1<->1')-N-(15Z-tetracosenoyl)-sphing-4-enine + cholesterol = N-(15Z-tetracosenoyl)-sphing-4-enine + cholesteryl 3-beta-D-glucoside [RHEA:70315]
  beta-D-xylosyl-(1<->1')-N-(9Z-octadecenoyl)-sphing-4-enine + cholesterol = cholesteryl 3-beta-D-xyloside + N-(9Z-octadecenoyl)-sphing-4-enine [RHEA:70251]
  beta-D-glucosyl-(1<->1)-N-octadecanoylsphing-4-enine + cholesterol = cholesteryl 3-beta-D-glucoside + N-octadecanoylsphing-4-enine [RHEA:70311]
Member: glucosylceramidase (EC 3.2.1.45); galactosylceramidase (EC 3.2.1.46). Genes: Gba_2 (NYCSEM_R09271, A0A7L1HHI2)
  1-(beta-D-galactosyl)-N-dodecanoylsphing-4-enine + cholesterol = cholesteryl 3-beta-D-galactoside + N-dodecanoylsphing-4-enine [RHEA:70255]
  a beta-D-glucosyl-(1<->1')-N-acylsphing-4-enine + H2O = an N-acylsphing-4-enine + D-glucose [RHEA:13269]
  a beta-D-glucosyl-(1<->1')-N-acylsphing-4-enine + cholesterol = cholesteryl 3-beta-D-glucoside + an N-acylsphing-4-enine [RHEA:58264]
  a beta-D-galactosyl-(1<->1')-N-acylsphing-4-enine + H2O = D-galactose + an N-acylsphing-4-enine [RHEA:14297]
  beta-D-glucosyl-N-(9Z-octadecenoyl)-sphing-4E-enine + cholesterol = N-(9Z-octadecenoyl)-sphing-4-enine + cholesteryl 3-beta-D-glucoside [RHEA:58324]
  a beta-D-galactosyl-(1<->1')-N-acylsphing-4-enine + cholesterol = cholesteryl 3-beta-D-galactoside + an N-acylsphing-4-enine [RHEA:70235]
  cholesteryl 3-beta-D-glucoside + H2O = cholesterol + D-glucose [RHEA:11956]
  beta-D-xylosyl-(1<->1')-N-(9Z-octadecenoyl)-sphing-4-enine + cholesterol = cholesteryl 3-beta-D-xyloside + N-(9Z-octadecenoyl)-sphing-4-enine [RHEA:70251]
  beta-D-glucosyl-(1<->1)-N-octadecanoylsphing-4-enine + cholesterol = cholesteryl 3-beta-D-glucoside + N-octadecanoylsphing-4-enine [RHEA:70311]
  beta-D-glucosyl-N-octanoylsphing-4E-enine + cholesterol = N-octanoylsphing-4-enine + cholesteryl 3-beta-D-glucoside [RHEA:70303]
  beta-D-glucosyl-(1<->1')-N-(15Z-tetracosenoyl)-sphing-4-enine + cholesterol = N-(15Z-tetracosenoyl)-sphing-4-enine + cholesteryl 3-beta-D-glucoside [RHEA:70315]
  a beta-D-xylosyl-(1<->1')-N-acylsphing-4-enine + cholesterol = cholesteryl 3-beta-D-xyloside + an N-acylsphing-4-enine [RHEA:70239]
  beta-D-glucosyl-N-dodecanoylsphing-4-enine + cholesterol = N-dodecanoylsphing-4-enine + cholesteryl 3-beta-D-glucoside [RHEA:70307]
Other members. Genes: Star_0 (NYCSEM_R02555, A0A7L1HM31), Star_1 (NYCSEM_R06532, A0A7L1I359)
